A KEGG organism pathway
Organism: Pedobacter steynii (Prokaryotes > Bacteria > Bacteroidota > Pedobacter)
Genes are placed on KEGG's reference pathway by orthology. The organism may not use every step.

Interactions and regulation (reference wiring, genes placed by orthology)
Key: -> activation, -| inhibition, => induced expression, =| repressed expression, --- binding, -+- dissociation, ..> indirect effect, -/- lost interaction, ... state change.
BFS30_18425 [MMAB] -> Cob(II)alamin (binding/association)
Cobamide coenzyme --- BFS30_10685 [MMAA]

Genes
BFS30_18425: ATP:cob(I)alamin adenosyltransferase [K00798; EC 2.5.1.17]
BFS30_10685: transporter [K07588; EC 3.6.5.-]
BFS30_07305: methionine synthase [K00548; EC 2.1.1.13]

Name of this pathway: Cobalamin transport and metabolism - Pedobacter steynii
KEGG pathway psty04980
Class: Organismal Systems > Digestive system
